A KEGG organism pathway
Organism: Neobacillus thermocopriae (Prokaryotes > Bacteria > Bacilli > Neobacillus)
Genes are placed on KEGG's reference pathway by orthology. The organism may not use every step.

Interactions and regulation (reference wiring, genes placed by orthology):
* Key: -> activation, -| inhibition, => induced expression, =| repressed expression, --- binding, -+- dissociation, ..> indirect effect, -/- lost interaction, ... state change.
* Orthophosphate is linked to the complex of BTDUT50_11655 [pstB] + pstA + pstC + BTDUT50_11670 [pstS] (relation type not given)
* L-Glutamine is linked to the complex of BTDUT50_02045 [glnQ] + BTDUT50_02040 [glnP] + BTDUT50_02035 [glnH] (relation type not given)
* Lipopolysaccharide is linked to BTDUT50_02900 [wzm] (relation type not given)
* Teichoic acid is linked to BTDUT50_02905 [tagH] (relation type not given)
* Spermidine/Putrescine is linked to the complex of BTDUT50_01980 [potA] + BTDUT50_01975 [potB] + BTDUT50_01970 [potC] + BTDUT50_01965 [potD] (relation type not given)
* Fe3+ is linked to the complex of BTDUT50_05860 [afuC] + BTDUT50_05850 [afuB] + BTDUT50_05855 [afuA] (relation type not given)
* Molybdate is linked to the complex of BTDUT50_11000 [modC] + modB + modA (relation type not given)
* Maltose/Maltodextrin is linked to BTDUT50_04380 [msmX] (relation type not given)
* Galactose oligosaccharide/Cyclomaltodextrin/Maltodextrin is linked to the complex of BTDUT50_04380 [msmX] + BTDUT50_04760 [ganQ] + BTDUT50_04755 [ganP] + BTDUT50_04750 [cycB] (relation type not given)
* Melibiose/Raffinose/Isomaltotriose is linked to BTDUT50_04380 [msmX] (relation type not given)
* Mannitol/D-Sorbitol is linked to BTDUT50_04380 [msmX] (relation type not given)
* D-Methionine is linked to the complex of BTDUT50_03695 [metN]/BTDUT50_05715 [metN]/BTDUT50_14690 [metN] + BTDUT50_05710 [metI]/BTDUT50_14695 [metI] + BTDUT50_03705 [metQ]/BTDUT50_05705 [metQ]/BTDUT50_14700 [metQ] (relation type not given)
* Sucrose/Maltose/alpha,alpha-Trehalose is linked to BTDUT50_04380 [msmX] (relation type not given)
* Oligopeptide is linked to the complex of BTDUT50_05005 [oppF] + BTDUT50_05000 [oppD] + BTDUT50_04995 [oppC] + BTDUT50_04985 [oppA] (relation type not given)
* Cellobiose is linked to BTDUT50_04380 [msmX] (relation type not given)
* alpha-1,5-L-Arabinobiose/alpha-1,5-L-Arabinotriose/alpha-1,5-L-Arabinotetraose is linked to BTDUT50_04380 [msmX] (relation type not given)
* Chitobiose is linked to BTDUT50_04380 [msmX] (relation type not given)
* D-Glucose/D-Mannose is linked to BTDUT50_04380 [msmX] (relation type not given)
* Adenosine/Inosine/Uridine is linked to the complex of BTDUT50_07675 [bmpA]/BTDUT50_04835 [bmpA] + BTDUT50_07690 [nupC] + BTDUT50_07680 [nupA] + BTDUT50_07685 [nupB] (relation type not given)
* Zinc cation is linked to the complex of BTDUT50_11740 [znuC] + BTDUT50_11735 [znuB] + BTDUT50_13695 [znuA] (relation type not given)
* Zinc cation/Manganese/Fe2+ is linked to the complex of BTDUT50_09615 [troB] + BTDUT50_09605 [troD] + BTDUT50_09610 [troC] + BTDUT50_09620 [troA] (relation type not given)
* AI-2/D-Ribose/D-Xylose is linked to the complex of BTDUT50_02655 [rbsA]/BTDUT50_05745 [rbsA] + BTDUT50_02660 [rbsC]/BTDUT50_05750 [rbsC] + BTDUT50_02665 [rbsB]/BTDUT50_05735 [rbsB] (relation type not given)
* Biotin is linked to BTDUT50_03915 [bioY] (relation type not given)
* Biotin is linked to the complex of BTDUT50_04325 [ecfT]/BTDUT50_00930 [ecfT] + BTDUT50_00940 [ecfA1] + BTDUT50_03915 [bioY] + BTDUT50_00935 [ecfA2] (relation type not given)
* sn-Glycerol 3-phosphate is linked to the complex of BTDUT50_08060 [ugpC] + BTDUT50_08070 [ugpE] + BTDUT50_08065 [ugpA] + BTDUT50_08075 [ugpB] (relation type not given)

Genes:
* modA (BTDUT50_11010): molybdate ABC transporter substrate-binding protein [K02020]
* modB (BTDUT50_11005): molybdate ABC transporter permease subunit [K02018]
* BTDUT50_11000: ABC transporter [K02017; EC 7.3.2.5]
* BTDUT50_05855: iron transporter [K02012]
* BTDUT50_05850: iron ABC transporter permease [K02011]
* BTDUT50_05860: ABC transporter ATP-binding protein [K02010; EC 7.2.2.7]
* BTDUT50_01965: spermidine/putrescine ABC transporter substrate-binding protein [K11069]
* BTDUT50_01970: spermidine/putrescine ABC transporter permease PotC [K11070]
* BTDUT50_01975: spermidine/putrescine ABC transporter permease [K11071]
* BTDUT50_01980: spermidine/putrescine ABC transporter ATP-binding protein [K11072; EC 7.6.2.11]
* BTDUT50_04380: sugar ABC transporter ATP-binding protein [K10112; EC 7.5.2.-]
* BTDUT50_04750: cyclodextrin-binding protein [K15770]
* BTDUT50_04755: sugar ABC transporter permease [K15771]
* BTDUT50_04760: sugar ABC transporter permease [K15772]
* BTDUT50_07675: BMP family ABC transporter substrate-binding protein [K07335]
* BTDUT50_04835: BMP family ABC transporter substrate-binding protein [K07335]
* BTDUT50_07685: ABC transporter permease [K23535]
* BTDUT50_07690: ABC transporter permease [K23536]
* BTDUT50_07680: heme ABC transporter ATP-binding protein [K23537]
* BTDUT50_02665: ribose ABC transporter substrate-binding protein RbsB [K10439]
* BTDUT50_05735: sugar ABC transporter substrate-binding protein [K10439]
* BTDUT50_02660: ribose ABC transporter permease [K10440]
* BTDUT50_05750: ABC transporter permease [K10440]
* BTDUT50_02655: D-xylose ABC transporter ATP-binding protein [K10441; EC 7.5.2.7]
* BTDUT50_05745: sugar ABC transporter ATP-binding protein [K10441; EC 7.5.2.7]
* BTDUT50_02650: D-ribose pyranase [K06726; EC 5.4.99.62]
* BTDUT50_08075: ABC transporter substrate-binding protein [K05813]
* BTDUT50_08065: glycerol-3-phosphate ABC transporter permease [K05814]
* BTDUT50_08070: glycerol-3-phosphate ABC transporter permease [K05815]
* BTDUT50_08060: glycerol-3-phosphate ABC transporter ATP-binding protein [K05816; EC 7.6.2.10]
* BTDUT50_11670: phosphate-binding protein [K02040]
* pstC (BTDUT50_11665): phosphate ABC transporter permease subunit PstC [K02037]
* pstA (BTDUT50_11660): phosphate ABC transporter, permease protein PstA [K02038]
* BTDUT50_11655: phosphate ABC transporter ATP-binding protein [K02036; EC 7.3.2.1]
* BTDUT50_02035: basic amino acid ABC transporter substrate-binding protein [K10036]
* BTDUT50_02040: amino acid ABC transporter permease [K10037]
* BTDUT50_02045: peptide ABC transporter ATP-binding protein [K10038; EC 7.4.2.1]
* BTDUT50_03705: methionine ABC transporter substrate-binding protein [K02073]
* BTDUT50_05705: hypothetical protein [K02073]
* BTDUT50_14700: hypothetical protein [K02073]
* BTDUT50_05710: methionine ABC transporter permease [K02072]
* BTDUT50_14695: ABC transporter permease [K02072]
* BTDUT50_03695: methionine ABC transporter ATP-binding protein [K02071]
* BTDUT50_05715: methionine ABC transporter ATP-binding protein [K02071]
* BTDUT50_14690: methionine ABC transporter ATP-binding protein [K02071]
* BTDUT50_04985: peptide ABC transporter substrate-binding protein [K15580]
* BTDUT50_04995: peptide ABC transporter permease [K15582]
* BTDUT50_05000: ABC transporter ATP-binding protein [K15583]
* BTDUT50_05005: peptide ABC transporter ATP-binding protein [K10823]
* BTDUT50_13695: adhesin [K09815]
* BTDUT50_11735: metal ABC transporter permease [K09816]
* BTDUT50_11740: zinc ABC transporter ATP-binding protein [K09817; EC 7.2.2.20]
* BTDUT50_09620: manganese transporter [K11707]
* BTDUT50_09610: metal ABC transporter permease [K11708]
* BTDUT50_09605: iron ABC transporter [K11709]
* BTDUT50_09615: ABC transporter ATP-binding protein [K11710; EC 7.2.2.5]
* BTDUT50_03915: BioY family transporter [K03523]
* BTDUT50_04325: energy-coupling factor transporter transmembrane protein EcfT [K16785]
* BTDUT50_00930: energy-coupling factor transporter transmembrane protein EcfT [K16785]
* BTDUT50_00940: energy-coupling factor ABC transporter ATP-binding protein [K16786; EC 7.-.-.-]
* BTDUT50_00935: energy-coupling factor ABC transporter ATP-binding protein [K16787; EC 7.-.-.-]
* BTDUT50_02900: sugar ABC transporter permease [K09690]
* BTDUT50_02905: ABC transporter ATP-binding protein [K09693; EC 7.5.2.4]
* BTDUT50_09405: copper ABC transporter permease [K19341]
* BTDUT50_09400: ABC transporter ATP-binding protein [K19340]
* BTDUT50_03390: cell division protein FtsX [K09811]
* ftsE (BTDUT50_03385): cell division ATP-binding protein FtsE [K09812]
* BTDUT50_09480: multidrug ABC transporter permease/ATP-binding protein [K18889]
* BTDUT50_09475: multidrug ABC transporter ATP-binding protein [K18890]
* BTDUT50_07800: multidrug ABC transporter permease [K18104; EC 7.6.2.2]
* BTDUT50_05615: ABC transporter ATP-binding protein [K18887]
* BTDUT50_05620: multidrug ABC transporter ATP-binding protein [K18888]

The pathway described above: ABC transporters - Neobacillus thermocopriae
KEGG pathway ntm02010
Class: Environmental Information Processing > Membrane transport
